EMBL GEMs Flavihumibacter solisilvae 3 3: Histidine metabolism
Organism: Flavihumibacter solisilvae 3 3
15 reactions and 16 genes.
The model file names no subsystems; reactions are grouped by the subsystem or pathway that their identifiers have in BiGG, VMH, KEGG or MetaCyc, so a group may be only a fragment of its pathway.

- Allantoate + H2O <=> (-)-Ureidoglycolate + Urea in the cytosol. Allantoate amidinohydrolase  reversible (EC 3.5.3.4), no gene assigned.
- ATP + Alpha-D-Ribose 5-phosphate <=> AMP + H+ + 5-Phospho-alpha-D-ribose 1-diphosphate in the cytosol. Phosphoribosylpyrophosphate synthetase (EC 2.7.6.1), encoded by WP_039140318.1 or WP_039142472.1.
- ATP + 5-Phospho-alpha-D-ribose 1-diphosphate => Diphosphate + 1-(5-Phosphoribosyl)-ATP in the cytosol. ATP phosphoribosyltransferase (EC 2.4.2.17), encoded by WP_039141891.1.
- H2O + 1-(5-Phosphoribosyl)-ATP => H+ + Diphosphate + 1-(5-Phosphoribosyl)-AMP in the cytosol. Phosphoribosyl-ATP pyrophosphatase (EC 3.6.1.31), encoded by WP_039141873.1 or WP_039141890.1.
- H2O + 1-(5-Phosphoribosyl)-AMP => 1-(5-Phosphoribosyl)-5-[(5-phosphoribosylamino)methylideneamino]imidazole-4-carboxamide in the cytosol. Phosphoribosyl-AMP cyclohydrolase (EC 3.5.4.19), encoded by WP_039141873.1 or WP_039141890.1.
- 1-(5-Phosphoribosyl)-5-[(5-phosphoribosylamino)methylideneamino]imidazole-4-carboxamide <=> 5-[(5-phospho-1-deoxyribulos-1-ylamino)methylideneamino]-1-(5-phosphoribosyl)imidazole-4-carboxamide in the cytosol. 1-(5-phosphoribosyl)-5-[(5-phosphoribosylamino)methylideneamino)imidazole-4-carboxamide isomerase (EC 5.3.1.16), encoded by WP_039141875.1.
- L-Glutamine + 5-[(5-phospho-1-deoxyribulos-1-ylamino)methylideneamino]-1-(5-phosphoribosyl)imidazole-4-carboxamide => 5-Amino-1-(5-Phospho-D-ribosyl)imidazole-4-carboxamide + D-erythro-1-(Imidazol-4-yl)glycerol 3-phosphate + L-Glutamate + H+ in the cytosol. Imidazole-glycerol-3-phosphate synthase (EC 4.1.3.-), encoded by WP_039141874.1 or (WP_039141874.1 and WP_039141877.1).
- D-erythro-1-(Imidazol-4-yl)glycerol 3-phosphate => H2O + 3-(Imidazol-4-yl)-2-oxopropyl phosphate in the cytosol. Imidazoleglycerol-phosphate dehydratase (EC 4.2.1.19), encoded by WP_039141888.1.
- L-Glutamate + 3-(Imidazol-4-yl)-2-oxopropyl phosphate => 2-Oxoglutarate + L-Histidinol phosphate in the cytosol. Histidinol-phosphate transaminase (EC 2.6.1.9), encoded by WP_039141837.1 or WP_039141889.1.
- H2O + L-Histidinol phosphate => L-Histidinol + Phosphate in the cytosol. Histidinol-phosphatase (EC 3.1.3.15), encoded by WP_039136320.1 or WP_039141888.1.
- H2O + L-Histidinol + 2 NAD+ => 3 H+ + L-Histidine + 2 NADH in the cytosol. Histidinol dehydrogenase (EC 1.1.1.23), encoded by WP_039141890.1.
- L-Histidine => Ammonium + Urocanate in the cytosol. Histidase r (EC 4.3.1.3), encoded by WP_039141335.1 or WP_052272970.1.
- H2O + Urocanate => 4-Imidazolone-5-propanoate in the cytosol. Urocanase (EC 4.2.1.49), encoded by WP_052273273.1.
- H2O + 4-Imidazolone-5-propanoate => H+ + N-Formimidoyl-L-glutamate in the cytosol. Imidazolonepropionase (EC 3.5.2.7), encoded by WP_039141339.1.
- H+ + H2O + N-Formimidoyl-L-glutamate => L-Glutamate + Formamide in the cytosol. Formimidoylglutamase (EC 3.5.3.8), no gene assigned.

Genes: WP_039141891.1, WP_039141335.1, WP_052272970.1, WP_039141890.1, WP_039136320.1, WP_039141888.1, WP_039141837.1, WP_039141889.1, WP_039141874.1, WP_039141877.1, WP_039141339.1, WP_039141873.1, WP_039141875.1, WP_039140318.1, WP_039142472.1, WP_052273273.1